EMBL GEMs Lactobacillus koreensis 26 25: ATP-driven transport
Organism: Lactobacillus koreensis 26 25
3 reactions and 4 genes.
The model file names no subsystems; reactions are grouped by the subsystem or pathway that their identifiers have in BiGG, VMH, KEGG or MetaCyc, so a group may be only a fragment of its pathway.

1. L-arginine transport via ABC system, EC 3.6.3.21
   ATP [cytosol] + H2O [cytosol] + L-Arginine [extracellular space] → ADP [cytosol] + L-Arginine [cytosol] + H+ [cytosol] + Phosphate [cytosol]
   Genes: WP_048732051.1 and WP_048732112.1 and WP_048732115.1

2. L-lysine transport via ABC system, EC 3.6.3.21
   ATP [cytosol] + H2O [cytosol] + L-Lysine [extracellular space] → ADP [cytosol] + H+ [cytosol] + L-Lysine [cytosol] + Phosphate [cytosol]
   Genes: WP_048736383.1

3. Raffinose transport via ABC system (import)
   ATP [cytosol] + H2O [cytosol] + Raffinose [extracellular space] → ADP [cytosol] + H+ [cytosol] + Phosphate [cytosol] + Raffinose [cytosol]